Trehalose biosynthesis in Natrarchaeobius halalkaliphilus

Class: Glycan biosynthesis. Proteins placed by automatic annotation (unreviewed entries).

Member: trehalose-phosphatase (EC 3.1.3.12). Genes: otsB (EA462_04625, A0A3N6LQ47)
  alpha,alpha-trehalose 6-phosphate + H2O = alpha,alpha-trehalose + phosphate [RHEA:23420]
